Organism: Pseudovibrio exalbescens. Proteins placed by automatic annotation (unreviewed entries).

Sub-pathway: dimethylallyl diphosphate from (2E)-4-hydroxy-3-methylbutenyl diphosphate
Step 1 of 1: 4-hydroxy-3-methylbut-2-enyl diphosphate reductase (EC 1.17.7.4). Genes: ispH (A3843_17715, A0A1U7JCT7)
  dimethylallyl diphosphate + 2 oxidized [2Fe-2S]-[ferredoxin] + H2O = (2E)-4-hydroxy-3-methylbut-2-enyl diphosphate + 2 reduced [2Fe-2S]-[ferredoxin] + 2 H(+) [RHEA:24825]
  isopentenyl diphosphate + 2 oxidized [2Fe-2S]-[ferredoxin] + H2O = (2E)-4-hydroxy-3-methylbut-2-enyl diphosphate + 2 reduced [2Fe-2S]-[ferredoxin] + 2 H(+) [RHEA:24488]

Sub-pathway: dimethylallyl diphosphate from isopentenyl diphosphate
Step 1 of 1: isopentenyl-diphosphate Delta-isomerase (EC 5.3.3.2). Genes: idi (A3843_11230, A0A1U7JGR5)
  isopentenyl diphosphate = dimethylallyl diphosphate [RHEA:23284]

Pathway: dimethylallyl diphosphate biosynthesis (isoprenoid biosynthesis) in Pseudovibrio exalbescens.
